MapMan bin: Cell cycle organisation > mitosis and meiosis > chromosome segregation > kinetochore proteins > NDC80 outer kinetochore complex > component NDC80
Species: Miscanthus sinensis
Database: MapMan bin assignment (PLAZA 5.0)
Identifier: 13.3.2.3.2.1
Parent bin: Cell cycle organisation > mitosis and meiosis > chromosome segregation > kinetochore proteins > NDC80 outer kinetochore complex

Genes assigned to this bin (4):
- Misin07G248700
- Misin07G249300
- Misin13G155800
- Misin13G156300
